A KEGG organism pathway
Organism: Trichosurus vulpecula (common brushtail) (Eukaryotes > Animals > Mammals > other Metatheria)
Projected from a reference pathway through KEGG orthologs, so not all of it need apply to this organism.

Interactions and regulation (reference wiring, genes placed by orthology)
- RET/CCDC6/NCOA4 acts indirectly on HRAS group (HRAS, NRAS, 118851647 [HRAS], 118830561 [KRAS], 118833361 [KRAS]).
- HRAS group activates BRAF.
- BRAF activates MAP2K1/MAP2K2 by phosphorylation.
- MAP2K1/MAP2K2 activates MAPK3/MAPK1 by phosphorylation.
- NTRK1/TPR/TFG acts indirectly on HRAS group.
- PPARG binds RXRA/RXRB/RXRG.
- TP53 has lost its interaction with CDKN1A, GADD45G/GADD45B/GADD45A, BAX, BAK1, DDB2 and POLK.
- CTNNB1 dissociates from 118841911 [CDH1].
- CTNNB1 activates TCF7 group (TCF7, TCF7L1, TCF7L2, LEF1).
- TCF7 group induces expression of MYC and CCND1.

Genes
- CTNNB1 (118850041): catenin beta 1 [K02105]
- BAX (118838441): apoptosis regulator BAX [K02159]
- TCF7 (118841366): transcription factor 7 [K02620]
- 118851647: GTPase HRas [K02833]
- HRAS (118853447): GTPase HRas [K02833]
- NTRK1 (118846231): neurotrophic tyrosine kinase receptor type 1 [K03176; EC 2.7.10.1]
- POLK (118853292): DNA polymerase kappa [K03511; EC 2.7.7.7]
- BRAF (118851882): B-Raf proto-oncogene serine/threonine-protein kinase [K04365; EC 2.7.11.1]
- MAP2K1 (118829086): mitogen-activated protein kinase kinase 1 [K04368; EC 2.7.12.2]
- MAP2K2 (118849940): mitogen-activated protein kinase kinase 2 [K04369; EC 2.7.12.2]
- MAPK3 (118830980): mitogen-activated protein kinase 1/3 [K04371; EC 2.7.11.24]
- MAPK1 (118847476): mitogen-activated protein kinase 1/3 [K04371; EC 2.7.11.24]
- MYC (118847548): Myc proto-oncogene protein [K04377]
- GADD45G (118834275): growth arrest and DNA-damage-inducible protein [K04402]
- GADD45B (118837581): growth arrest and DNA-damage-inducible protein [K04402]
- GADD45A (118849182): growth arrest and DNA-damage-inducible protein [K04402]
- TP53 (118856593): tumor protein p53 [K04451]
- TCF7L1 (118844387): transcription factor 7-like 1 [K04490]
- TCF7L2 (118828293): transcription factor 7-like 2 [K04491]
- LEF1 (118855312): lymphoid enhancer-binding factor 1 [K04492]
- CCND1 (118852949): G1/S-specific cyclin-D1 [K04503]
- RET (118828650): proto-oncogene tyrosine-protein kinase Ret [K05126; EC 2.7.10.1]
- 118841911: cadherin 1, type 1, E-cadherin [K05689]
- CDKN1A (118856042): cyclin-dependent kinase inhibitor 1A [K06625]
- 118830561: GTPase HRas-like [K07827]
- 118833361: ras-like protein [K07827]
- NRAS (118856865): GTPase NRas [K07828]
- RXRA (118843724): retinoid X receptor alpha [K08524]
- RXRB (118856106): retinoid X receptor beta [K08525]
- RXRG (118845846): retinoid X receptor gamma [K08526]
- PPARG (118830830): peroxisome proliferator-activated receptor gamma [K08530]
- CCDC6 (118828420): coiled-coil domain-containing protein 6 [K09288]
- NCOA4 (118830189): nuclear receptor coactivator 4 [K09289]
- TPR (118846321): nucleoprotein TPR [K09291]
- TFG (118836147): protein TFG [K09292]
- DDB2 (118853234): DNA damage-binding protein 2 [K10140]
- BAK1 (118857067): Bcl-2 homologous antagonist/killer [K14021]

The pathway described above: Thyroid cancer - Trichosurus vulpecula (common brushtail)
KEGG pathway tvp05216
Class: Human Diseases > Cancer: specific types

Thyroid cancer is the most common endocrine malignancy and accounts for the majority of endocrine cancer- related deaths each year. More than 95% of thyroid carcinomas are derived from follicular cells. Their behavior varies from the indolent growing, well-differentiated papillary and follicular carcinomas (PTC and FTC, respectively) to the extremely aggressive undifferentiated carcinoma (UC). Somatic rearrangements of RET and TRK are almost exclusively found in PTC and may be found in early stages. The most distinctive molecular features of FTC are the prominence of aneuploidy and the high prevalence of RAS mutations and PAX8-PPAR{gamma} rearrangements. p53 seems to play a crucial role in the dedifferentiation process of thyroid carcinoma.
